Organism: Aegilops tauschii
Source: MapMan bin assignment (PLAZA 5.0)

Class-C-I (6):
AET0Gv20119300, AET3Gv20089800, AET3Gv20090000, AET3Gv20090900, AET4Gv20540900, AET4Gv20541200

Class-PX (1):
AET7Gv20513900

Class-P (1):
AET4Gv20569700

Class-ER (2):
AET4Gv20184000, AET2Gv20711600

Class-C-II (8):
AET3Gv20248400, AET3Gv20248600, AET3Gv20248800, AET3Gv20249300, AET3Gv20250200, AET3Gv20250300, AET4Gv20312300, AET4Gv20312400

Class-C-III (1):
AET6Gv20844400

Class-M-I (1):
AET6Gv20780800

MapMan bin: Protein homeostasis > protein quality control > smallHsp holdase chaperone activities
Identifier: 19.1.8
Parent bin: Protein homeostasis > protein quality control
Child terms with annotated genes: Protein homeostasis > protein quality control > smallHsp holdase chaperone activities > class-C-I protein (6); Protein homeostasis > protein quality control > smallHsp holdase chaperone activities > class-PX protein (1); Protein homeostasis > protein quality control > smallHsp holdase chaperone activities > class-P protein (1); Protein homeostasis > protein quality control > smallHsp holdase chaperone activities > class-ER protein (2); Protein homeostasis > protein quality control > smallHsp holdase chaperone activities > class-C-II protein (8); Protein homeostasis > protein quality control > smallHsp holdase chaperone activities > class-C-III protein (1); Protein homeostasis > protein quality control > smallHsp holdase chaperone activities > class-M-I protein (1)
